Biotin metabolism - Rhizoctonia solani
KEGG pathway rsx00780
Organism: Rhizoctonia solani (Eukaryotes > Fungi > Basidiomycetes > Agaricomycetes)
Projected from a reference pathway through KEGG orthologs, so not all of it need apply to this organism.
Only part of this genome's gene assignments is listed here.
Class: Metabolism > Metabolism of cofactors and vitamins

Reactions
  3-Ketoglutaryl-[acp] methyl ester => 3-Hydroxyglutaryl-[acp] methyl ester. 3-Ketoglutaryl-[acp] methyl ester + NADPH + H+ <=> 3-Hydroxyglutaryl-[acp] methyl ester + NADP+ (R10116, EC 1.1.1.100). Catalysed by 3-oxoacyl-[acyl-carrier protein] reductase: RhiXN_01077.
  3-Ketopimeloyl-[acp] methyl ester => 3-Hydroxypimeloyl-[acp] methyl ester. 3-Ketopimeloyl-[acp] methyl ester + NADPH + H+ <=> 3-Hydroxypimeloyl-[acp] methyl ester + NADP+ (R10120, EC 1.1.1.100). Catalysed by 3-oxoacyl-[acyl-carrier protein] reductase: RhiXN_01077.
  Pimeloyl-[acyl-carrier protein] => 8-Amino-7-oxononanoate. Pimeloyl-[acyl-carrier protein] + L-Alanine <=> 8-Amino-7-oxononanoate + Acyl-carrier protein + CO2 (R10124, EC 2.3.1.47). Catalysed by 8-amino-7-oxononanoate synthase: RhiXN_03323.
  Pimeloyl-CoA => 8-Amino-7-oxononanoate. Pimeloyl-CoA + L-Alanine <=> 8-Amino-7-oxononanoate + CoA + CO2 (R03210, EC 2.3.1.47). Catalysed by 8-amino-7-oxononanoate synthase: RhiXN_03323.
  8-Amino-7-oxononanoate => 7,8-Diaminononanoate. S-Adenosyl-L-methionine + 8-Amino-7-oxononanoate <=> S-Adenosyl-4-methylthio-2-oxobutanoate + 7,8-Diaminononanoate (R03231, EC 2.6.1.62). Catalysed by bifunctional dethiobiotin synthetase / spermidine---8-amino-7-oxononanoate transaminase: RhiXN_02950.
  7,8-Diaminononanoate => Dethiobiotin. ATP + 7,8-Diaminononanoate + CO2 <=> ADP + Orthophosphate + Dethiobiotin (R03182, EC 6.3.3.3). Catalysed by bifunctional dethiobiotin synthetase / spermidine---8-amino-7-oxononanoate transaminase: RhiXN_02950.
  8-Amino-7-(carboxyamino)nonanoate => Dethiobiotin. 8-Amino-7-(carboxyamino)nonanoate + ATP <=> Dethiobiotin + ADP + Orthophosphate (R12934, EC 6.3.3.3). Catalysed by bifunctional dethiobiotin synthetase / spermidine---8-amino-7-oxononanoate transaminase: RhiXN_02950.
  8-Amino-7-oxononanoate => 7,8-Diaminononanoate. Spermidine + 8-Amino-7-oxononanoate <=> N-(3-Aminopropyl)-4-aminobutanal + 7,8-Diaminononanoate (R13517, EC 2.6.1.127). Catalysed by bifunctional dethiobiotin synthetase / spermidine---8-amino-7-oxononanoate transaminase: RhiXN_02950.
  Biotin => Biotinyl-5'-AMP. ATP + Biotin <=> Diphosphate + Biotinyl-5'-AMP (R01074, EC 6.3.4.10, 6.3.4.11, 6.3.4.15, 6.3.4.9). Catalysed by biotin---protein ligase: RhiXN_10869.
  Biotinyl-5'-AMP => Holo-[carboxylase]. Biotinyl-5'-AMP + Apo-[carboxylase] <=> AMP + Holo-[carboxylase] (R05145, EC 6.3.4.10, 6.3.4.11, 6.3.4.15, 6.3.4.9). Catalysed by biotin---protein ligase: RhiXN_10869.
